Organism: Erigeron canadensis
Source: MapMan bin assignment (PLAZA 5.0)

Genes assigned to this bin (6):
ECA248G0340 ECA247G4099 ECA236G3206 ECA247G2704 ECA248G2536 ECA236G4199

MapMan bin: Solute transport > channels > copper cation channel (COPT)
Identifier: 24.3.12
Parent bin: Solute transport > channels
